Organism: Ananas comosus

Inferred computationally, by protein orthology, from the curated rice pathway; names of forms and residue numbers follow that pathway's proteins.

Steps:

Step 1: umbelliferone+dimethylallyl-PP->demethylsuberosin+diphosphate
Reaction: umbelliferone + DMAPP => demethylsuberosin + PPi
Compartment: cytosol
Catalyst: Prenyltransferase, prenyltransferase activity (EC 2.5.1)
Where:
  DMAPP = prenyl diphosphate
  Prenyltransferase = any of Homologues of TRAF-type zinc finger family protein (LOC_OS12G08070.1), LOC109725866, LOC109727454, Aco004066.1.path1
  Homologues of TRAF-type zinc finger family protein (LOC_OS12G08070.1) = any of Aco018832.1.path1, LOC109713757

Genes (5): Aco004066.1.path1, Aco018832.1.path1, LOC109713757, LOC109725866, LOC109727454

These steps make up the pathway: Linear furanocoumarin biosynthesis
Plant Reactome R-ACO-1119353; GO: coumarin biosynthetic process (GO:0009805)

Parent pathway: Secondary metabolism